KBase model GCF_000632845.1, a genome-scale metabolic model of Ehrlichia japonica: subsystems with one or two reactions
The model file names no subsystems; reactions are grouped by the subsystem or pathway that their identifiers have in BiGG, VMH, KEGG or MetaCyc, so a group may be only a fragment of its pathway.

1. succinate dehyrdogenase
   FADH2 + Ubiquinone-8 → FAD + H+ + Ubiquinol-8  (cytosol)
   Genes: (EHF_RS01170 and EHF_RS01175) or EHF_RS03620
2. cytochrome oxidase bd (menaquinol-8: 2 protons)
   0.5 O2 [cytosol] + 2 H+ [cytosol] + Menaquinol 8 [cytosol] → H2O [cytosol] + 2 H+ [extracellular space] + Menaquinone 8 [cytosol]
   Genes: EHF_RS02065 or EHF_RS02060
Subsystem: Oxidative Phosphorylation

1. diphosphate phosphohydrolase, EC 3.6.1.1
   H2O + PPi → 2 Phosphate + H+  (cytosol)
   Genes: EHF_RS00685
Subsystem: (aminomethyl)phosphonate degradation

1. H2Ot5
   H2O [cytosol] → H2O [extracellular space]
2. GLUt2
   L-Glutamate [extracellular space] + H+ [extracellular space] ⇌ L-Glutamate [cytosol] + H+ [cytosol]
   Genes: EHF_RS02350
Subsystem: Transport, Vacuolar

1. 1D-myo-Inositol 1-phosphate phosphohydrolase, EC 3.1.3.25
   H2O + Inositol 1-phosphate → Phosphate + L-Inositol  (cytosol)
   Genes: EHF_RS03060
2. 1D-myo-Inositol 4-phosphate phosphohydrolase, EC 3.1.3.25
   H2O + Inositol 4-phosphate → Phosphate + L-Inositol  (cytosol)
   Genes: EHF_RS03060
Subsystem: Inositol phosphate metabolism

1. dihydroorotic acid (menaquinone-8), EC 1.3.3.1
   S-Dihydroorotate + Menaquinone 8 → Orotate + Menaquinol 8  (cytosol)
   Genes: EHF_RS03680
Subsystem: Purine and Pyrimidine Biosynthesis

1. acyl-CoA:sn-glycerol-3-phosphate 1-O-acyltransferase, EC 2.3.1.15
   Glycerol-3-phosphate + strcoa → CoA + 1-octadecanoyl-sn-glycerol 3-phosphate  (cytosol)
   Genes: EHF_RS00020 and EHF_RS01735
Subsystem: superpathway of phospholipid biosynthesis I (bacteria)

1. Sedoheptulose 1,7-bisphosphate D-glyceraldehyde-3-phosphate-lyase, EC 4.1.2.-, 4.1.2.13
   Sedoheptulose 1,7-bisphosphate ⇌ Glycerone-phosphate + D-Erythrose4-phosphate  (cytosol)
   Genes: EHF_RS04250
2. D-Fructose 6-phosphate:D-glyceraldehyde-3-phosphate glycolaldehyde transferase, EC 2.2.1.1
   D-fructose-6-phosphate + Glyceraldehyde3-phosphate ⇌ D-Xylulose5-phosphate + D-Erythrose4-phosphate  (cytosol)
   Genes: EHF_RS01805
Subsystem: Carbon fixation in photosynthetic organisms

1. Undecaprenyl-diphospho-N-acetylmuramoyl-(N-acetylglucosamine)-, EC 6.3.1.2
   ATP + NH3 + Undecaprenyl-diphospho-N-acetylmuramoyl-(N-acetylglucosamine)-L-alanyl-D-glutamyl-L-lysyl-D-alanyl-D-alanine → ADP + Phosphate + H+ + Undecaprenyl-diphospho-N-acetylmuramoyl-(N-acetylglucosamine)-L-alanyl-D-glutaminyl-L-lysyl-D-alanyl-D-alanine  (cytosol)
   Genes: EHF_RS04285
Subsystem: Peptidoglycan Metabolism

1. Superoxide:superoxide oxidoreductase, EC 1.15.1.1
   2 H+ + 2 O2- → O2 + H2O2  (cytosol)
   Genes: EHF_RS01945
Subsystem: superoxide radicals degradation

1. GTP 7,8-8,9-dihydrolase, EC 3.5.4.16
   H2O + GTP → Formate + H+ + 7,8-Dihydroneopterin 3'-triphosphate  (cytosol)
   Genes: EHF_RS02615
2. 1,4-dihydroxy-2-naphthoate octaprenyltransferase, EC 2.5.1.74
   1-4-Dihydroxy-2-naphthoate + Farnesylfarnesylgeraniol → CO2 + PPi + 2-Demethylmenaquinol 8  (cytosol)
Subsystem: superpathway of chorismate metabolism

1. 6-Amino-2-oxohexanoate cyclation
   2-Oxo-6-aminocaproate → H2O + H+ + delta1-Piperideine-2-carboxylate  (cytosol)
Subsystem: Lysine degradation

1. fumarate reductase, EC 1.3.99.1
   Fumarate + Menaquinol 8 ⇌ Succinate + Menaquinone 8  (cytosol)
   Genes: EHF_RS01170 or EHF_RS03620 or (EHF_RS01170 and EHF_RS01175)
2. fumarate reductase, EC 1.3.99.1
   Fumarate + 2-Demethylmenaquinol 8 ⇌ Succinate + 2-Demethylmenaquinone 8  (cytosol)
   Genes: EHF_RS01170 or EHF_RS03620 or (EHF_RS01170 and EHF_RS01175)
Subsystem: Citric Acid Cycle

1. NADH dehydrogenase (ubiquinone-8 & 3.5 protons), EC 1.6.5.3
   NADH [cytosol] + 4.5 H+ [cytosol] + Ubiquinone-8 [cytosol] ⇌ NAD [cytosol] + 3.5 H+ [extracellular space] + Ubiquinol-8 [cytosol]
   Genes: EHF_RS02765 and EHF_RS03120 and EHF_RS02245 and EHF_RS02235 and EHF_RS02445 and EHF_RS01230 and EHF_RS02450 and EHF_RS02225 and EHF_RS02240 and EHF_RS02230 and EHF_RS02455 and EHF_RS02460 and EHF_RS03115 and EHF_RS02190 and EHF_RS03110
Subsystem: Oxidoreduction of electron transfer metabolites

1. (S)-3-hydroxyacyl-CoA:NAD+ oxidoreductase, EC 1.1.1.157, 1.1.1.35
   NAD + 4 H+ + (3S)-3-Hydroxyadipyl-CoA ⇌ NADH + 3-Oxoadipyl-CoA  (cytosol)
   Genes: EHF_RS02360
2. L-Phenylalanine:2-oxoglutarate aminotransferase, EC 2.6.1.1, 2.6.1.5, 2.6.1.57
   L-Glutamate + Phenylpyruvate → 2-Oxoglutarate + L-Phenylalanine  (cytosol)
Subsystem: Phenylalanine metabolism

1. F(1)-ATPase, EC 3.6.3.14, 7.1.2.2
   ADP [cytosol] + Phosphate [cytosol] + 4 H+ [extracellular space] ⇌ H2O [cytosol] + ATP [cytosol] + 3 H+ [cytosol]
   Genes: EHF_RS02620 and EHF_RS02315 and EHF_RS04180 and EHF_RS02320 and EHF_RS04175
Subsystem: ATP biosynthesis

1. (S)-Malate:NADP+ oxidoreductase(oxaloacetate-decarboxylating), EC 1.1.1.40
   NADP + L-Malate ⇌ NADPH + CO2 + Pyruvate  (cytosol)
   Genes: EHF_RS03990
2. ATP:pyruvate,phosphate phosphotransferase, EC 2.7.9.1
   ATP + Phosphate + Pyruvate ⇌ PPi + AMP + Phosphoenolpyruvate + 2 H+  (cytosol)
   Genes: EHF_RS01240
Subsystem: Pyruvate metabolism

1. fumarate reductase complex (i.e. FRD, involved in anaerobic respiration, repressed in aerobic respiration), EC 1.3.5.1, 1.3.99.1
   Succinate + Ubiquinone-8 ⇌ Fumarate + Ubiquinol-8  (cytosol)
   Genes: EHF_RS01170 or EHF_RS03620 or (EHF_RS01170 and EHF_RS01175)
Subsystem: aerobic respiration I (cytochrome c)

1. 3-Hydroxy-2-methylpropanoate:NAD+ oxidoreductase, EC 1.1.1.31
   NAD + 3-Hydroxyisobutyrate ⇌ NADH + H+ + 3-Oxo-2-methylpropanoate  (cytosol)
   Genes: EHF_RS02360
2. 3-isopropylmalate dehydrogenase
   NAD + 2-Isopropylmalate → NADH + CO2 + 4MOP  (cytosol)
Subsystem: Valine, leucine, and isoleucine metabolism

1. Succinate:(acceptor) oxidoreductase, EC 1.3.99.1
   Fumarate + FADH2 → FAD + Succinate + H+  (cytosol)
   Genes: EHF_RS03620 or (EHF_RS01170 and EHF_RS01175)
Subsystem: Carbon fixation pathways in prokaryotes

1. 2-Oxoglutarate dehydrogenase complex, EC 1.2.1.M9, 1.2.4.2, 1.8.1.4
   NAD + CoA + 2-Oxoglutarate ⇌ NADH + CO2 + Succinyl-CoA  (cytosol)
   Genes: EHF_RS03285 or EHF_RS02015 or EHF_RS00510
Subsystem: superpathway of cytosolic glycolysis (plants), pyruvate dehydrogenase and TCA cycle

1. potassium transport out via proton antiport, EC 2.A.37.-.-
   H+ [extracellular space] + K+ [cytosol] ⇌ H+ [cytosol] + K+ [extracellular space]
   Genes: EHF_RS00410
Subsystem: Channel-type facilitator

1. adenylate kinase (Inorganic triphosphate)
   AMP + Triphosphate ⇌ ADP + PPi  (cytosol)
   Genes: EHF_RS01660
Subsystem: Nucleotide Metabolism

1. (S)-dihydroorotate:quinone oxidoreductase, EC 1.3.3.1, 1.3.5.2
   S-Dihydroorotate + Ubiquinone-8 → Orotate + Ubiquinol-8  (cytosol)
   Genes: EHF_RS03680
Subsystem: superpathway of histidine, purine, and pyrimidine biosynthesis

1. rxn07758, EC 1.13.12.-
   H2O + NADP + Formaldehyde + XAN → NADPH + O2 + H+ + 3-Methylxanthine  (cytosol)
2. rxn07763, EC 1.13.12.-
   H2O + NAD + Formaldehyde + 3-Methylxanthine → NADH + O2 + H+ + Theophylline  (cytosol)
Subsystem: Caffeine metabolism

1. L-Aspartate-4-semialdehyde hydro-lyase (adding pyruvate and cyclizing), EC 4.2.1.52
   Pyruvate + L-Aspartate4-semialdehyde → 2 H2O + H+ + Dihydrodipicolinate  (cytosol)
Subsystem: L-lysine biosynthesis I

1. heptosyltransferase I (LPS core synthesis), EC 2.4.-.-
   3 H+ + kdo2-lipid a + ADP-L-glycero-D-manno-heptose → ADP + heptosyl-kdo2-lipidA  (cytosol)
2. heptosyltransferase II (LPS core synthesis), EC 2.-.-.-
   ADP-L-glycero-D-manno-heptose + heptosyl-kdo2-lipidA → ADP + heptosyl-heptosyl-kdo2-lipidA  (cytosol)
Subsystem: Lipid A-core biosynthesis (E. coli K-12)

1. (S)-3-methyl-2-oxopentanoate:NAD+ 2-oxidoreductase (CoA-methylbutanoylating), EC 1.2.1.-, 1.2.1.25
   NADH + CO2 + 2-Methylbutyryl-CoA → NAD + CoA + 3MOP  (cytosol)
Subsystem: L-isoleucine degradation I

1. hydroxypyruvate carboxy-lyase (glycolaldehyde-forming), EC 4.1.1.40
   CO2 + Glycolaldehyde → H+ + Hydroxypyruvate  (cytosol)
Subsystem: Glyoxylate and dicarboxylate metabolism

1. 4-hydroxyphenylpyruvate:oxygen oxidoreductase (decarboxylating), EC 1.13.11.46
   CO2 + (S)-4-Hydroxymandelate → O2 + p-hydroxyphenylpyruvate  (cytosol)
Subsystem: Biosynthesis of vancomycin group antibiotics

1. UDPglucose:D-glucose-6-phosphate 1-alpha-D-glucosyltransferase, EC 2.4.1.15
   UDP + Trehalose 6-phosphate → UDP-glucose + D-glucose-6-phosphate  (cytosol)
Subsystem: trehalose biosynthesis I

1. carbonate hydro-lyase (carbon-dioxide-forming), EC 4.2.1.1
   H2O + CO2 → H+ + H2CO3  (cytosol)
Subsystem: Nitrogen metabolism

1. (S)-2-Hydroxy-2-(4-hydroxyphenyl)acetate:oxygen 1-oxidoreductase, EC 1.1.3.19
   CO2 + H2O2 + p-Hydroxybenzaldehyde → O2 + H+ + (S)-4-Hydroxymandelate  (cytosol)
2. Anthranilate,NADPH:oxygen oxidoreductase (1,2-hydroxylating, deaminating, decarboxylating), EC 1.14.12.1
   NADP + CO2 + NH3 + Catechol → NADPH + O2 + 3 H+ + Anthranilate  (cytosol)
Subsystem: Aminobenzoate degradation

1. acyl-coenzyme A ligase, EC 6.2.1.3
   ATP + CoA + Myristic acid → PPi + AMP + H+ + Myristoyl-CoA  (cytosol)
Subsystem: long-chain fatty acid activation

1. rxn11732, EC 1.1.1.95
   NADH + 2-Oxoglutarate + H+ → NAD + 2-Hydroxyglutarate  (cytosol)
Subsystem: L-glutamate degradation V (via hydroxyglutarate)

1. (S)-2-Methyl-3-oxopropanoyl-CoA:pyruvate carboxyltransferase, EC 2.1.3.1
   Pyruvate + D-methylmalonyl-CoA → Oxaloacetate + Propionyl-CoA  (cytosol)
2. Propane-1,2-diol hydro-lyase, EC 4.2.1.28
   1,2-Propanediol → H2O + Propanal  (cytosol)
Subsystem: Propanoate metabolism

1. diaminopimelate dehydrogenase
   NADPH + NH3 + 2 H+ + tetrahydrodipicolinate → NADP + meso-2,6-Diaminopimelate  (cytosol)
Subsystem: Threonine and Lysine Metabolism

1. trans-hexaprenyltranstransferase, EC 2.5.1.-, 2.5.1.30
   Isopentenyldiphosphate + all-trans-Hexaprenyl diphosphate → PPi + H+ + all-trans-Heptaprenyl diphosphate  (cytosol)
Subsystem: Teichoic acid biosynthesis

1. Fatty acid biosynthesis (n-C18:0)
   16 NADPH + 15 H+ + Acetoacetyl-ACP + 7 Malonyl-acyl-carrierprotein- → 8 H2O + 16 NADP + 7 CO2 + 7 ACP + Octadecanoyl-ACP  (cytosol)
Subsystem: Fatty acid synthesis

1. alpha,alpha-Trehalose-6-phosphate phosphoglucohydrolase, EC 3.2.1.122, 3.2.1.93
   D-Glucose + D-glucose-6-phosphate → H2O + Trehalose 6-phosphate  (cytosol)
Subsystem: Starch and sucrose metabolism

1. acetyl-CoA:acetoacetyl-CoA C-acetyltransferase (thioester-hydrolysing, carboxymethyl-forming), EC 2.3.3.10, 4.1.3.5
   H2O + Acetyl-CoA + Acetoacetyl-CoA → CoA + H+ + HMG-CoA  (cytosol)
Subsystem: Synthesis and degradation of ketone bodies

1. propanal:NAD+ oxidoreductase (CoA-acylating), EC 1.2.1.-, 1.2.1.87
   NAD + CoA + Propanal → NADH + H+ + Propionyl-CoA  (cytosol)
Subsystem: Xylene degradation

1. acetyl-CoA:3-methyl-2-oxobutanoate C-acetyltransferase (thioester-hydrolysing, carboxymethyl-forming), EC 2.3.3.13, 4.1.3.12
   H2O + Acetyl-CoA + 3-Methyl-2-oxobutanoate → CoA + H+ + 2-Isopropylmalate  (cytosol)
Subsystem: Valine, leucine and isoleucine biosynthesis

1. Fatty acid oxidation (n-C16:1)
   7 NADH + PPi + AMP + 8 Acetyl-CoA + 2 H+ + 6 FADH2 → 7 H2O + ATP + 7 NAD + 8 CoA + 6 FAD + hexadecenoate  (cytosol)
2. fatty acid synthase (n-C16:1)
   3 H2O + 3 NADP + CoA + CO2 + hexadecenoate → 3 NADPH + O2 + 4 H+ + Malonyl-CoA + Myristic acid  (cytosol)
Subsystem: Fatty Acid Metabolism

1. calcium transport in/out via proton antiporter, EC 2.A.19.-.-
   Ca2+ [extracellular space] + H+ [cytosol] → Ca2+ [cytosol] + H+ [extracellular space]
Subsystem: Transport, extracellular

1. UDP-N-acetyl-D-glucosamine pyrophosphohydrolase (periplasm), EC 3.6.1.45
   2 H+ + UMP + N-Acetyl-D-glucosamine1-phosphate → H2O + UDP-N-acetylglucosamine  (cytosol)
Subsystem: Alternate Carbon Metabolism

1. D-Amino acid dehydrogenase, EC 1.4.99.1
   NH3 + Pyruvate + FADH2 → H2O + FAD + H+ + D-Alanine  (cytosol)
Subsystem: Alanine and Aspartate Metabolism

1. Propane-1,2-diol:NAD+ 1-oxidoreductase, EC 1.1.1.21
   NADPH + H+ + Lactaldehyde → NADP + 1,2-Propanediol  (cytosol)
Subsystem: 1,2-propanediol biosynthesis from lactate (engineered)

1. D-arabinose-5-phosphate aldose-ketose-isomerase, EC 5.3.1.13
   D-Ribulose5-phosphate → D-Arabinose5-phosphate  (cytosol)
Subsystem: superpathway of (Kdo)2-lipid A biosynthesis

1. D-glucose transport in via proton symport
   D-Glucose [extracellular space] + H+ [extracellular space] → D-Glucose [cytosol] + H+ [cytosol]
Subsystem: 1,3-propanediol biosynthesis (engineered)

1. D-AlanineD-Alanine ligase (ADP-forming), EC 6.3.2.4
   ATP + 2 D-Alanine → ADP + Phosphate + H+ + Ala-Ala  (cytosol)
Subsystem: D-Alanine metabolism

1. propanoyl-CoA:glyoxylate C-propanoyltransferase (thioester-hydrolysing, 2-carboxyethyl-forming), EC 2.3.3.11
   CoA + H+ + 2-Hydroxyglutarate → H2O + Glyoxalate + Propionyl-CoA  (cytosol)
Subsystem: C5-Branched dibasic acid metabolism